L-methionine biosynthesis via de novo pathway in Pseudovirgaria hyperparasitica

Class: Amino-acid biosynthesis. Proteins placed by automatic annotation (unreviewed entries).

Sub-pathway: L-homoserine from L-aspartate
Step 2 of 3: aspartate-semialdehyde dehydrogenase (EC 1.2.1.11). Genes: EJ05DRAFT_538579 (A0A6A6W8F5)
  L-aspartate 4-semialdehyde + phosphate + NADP(+) = 4-phospho-L-aspartate + NADPH + H(+) [RHEA:24284]
Step 3 of 3: homoserine dehydrogenase (EC 1.1.1.3). Genes: EJ05DRAFT_483416 (A0A6A6WE47)
  L-homoserine + NADP(+) = L-aspartate 4-semialdehyde + NADPH + H(+) [RHEA:15761]

Not placed at a step:
Other members. Genes: EJ05DRAFT_463119 (A0A6A6WA00)
